Organism: Sulfurimonas denitrificans DSM 1251. Proteins placed by automatic annotation (unreviewed entries).

Sub-pathway: NAD(+) from deamido-NAD(+) (ammonia route)
Step 1 of 1: NAD(+) synthase (EC 6.3.1.5). Genes: nadE (Suden_0851, Q30SA2)
  deamido-NAD(+) + NH4(+) + ATP = AMP + diphosphate + NAD(+) + H(+) [RHEA:21188]

Sub-pathway: iminoaspartate from L-aspartate (oxidase route)
Step 1 of 1: L-aspartate oxidase (EC 1.4.3.16). Genes: Suden_0420 (Q30TI0)
  L-aspartate + O2 = iminosuccinate + H2O2 [RHEA:25876]

Not placed at a step:
Other members. Genes: Suden_0668 (Q30ST4), Suden_0667 (Q30ST5)

Pathway: NAD(+) biosynthesis (cofactor biosynthesis) in Sulfurimonas denitrificans DSM 1251.
